# Photosynthesis > carbon dioxide-bicarbonate interconversion > alpha-type carbonic anhydrase

Organism: Aquilegia oxysepala
Source: MapMan bin assignment (PLAZA 5.0)

Genes assigned to this bin (8):
Aqoxy1G01198 Aqoxy1G01199 Aqoxy2G00242 Aqoxy2G00244 Aqoxy2G01159 Aqoxy2G01667 Aqoxy4G01270 Aqoxy4G02771

Identifier: 1.5.1
Parent bin: Photosynthesis > carbon dioxide-bicarbonate interconversion
